A KEGG organism pathway
Organism: Alistipes senegalensis (Prokaryotes > Bacteria > Bacteroidota > Alistipes)
The steps and any description are KEGG's general ones. This genome's genes are matched to them by orthology.
Only part of this genome's gene assignments is listed here.

Interactions and regulation (reference wiring, genes placed by orthology):
Orthophosphate is linked to NQ519_01910 [phoR] (relation type not given).
D-Glucose 6-phosphate is linked to NQ519_02840 [uhpC] (relation type not given).
Potassium cation activates NQ519_14570 [kdpD].

Genes:
glsA (NQ519_13630): glutaminase A [K01425; EC 3.5.1.2]
kdpA (NQ519_14550): potassium-transporting ATPase potassium-binding subunit [K01546]
kdpB (NQ519_14555): potassium-transporting ATPase ATP-binding subunit [K01547; EC 7.2.2.6]
NQ519_02280: glutamine synthetase III [K01915; EC 6.3.1.2]
dnaA (NQ519_00005): chromosomal replication initiator protein [K02313]
rpoN (NQ519_02455): RNA polymerase sigma-54 factor [K03092]
NQ519_04060: FecR domain-containing protein [K07165]
NQ519_01910: ATP-binding protein [K07636; EC 2.7.13.3]
NQ519_14570: sensor protein KdpD [K07646; EC 2.7.13.3]
NQ519_02840: MFS transporter [K07783]
NQ519_08310: TolC family protein [K12340]
NQ519_00475: VanW family protein [K18346]
NQ519_04065: RNA polymerase sigma-70 factor [K23514]
NQ519_04710: RNA polymerase sigma-70 factor [K23514]
NQ519_14815: low molecular weight phosphotyrosine protein phosphatase [K25307; EC 3.1.3.48]

This pathway is Two-component system - Alistipes senegalensis.
KEGG pathway asen02020
Class: Environmental Information Processing > Signal transduction
